One subsystem of AGORA2 Vibrio rotiferianus DAT722, a genome-scale metabolic model of Vibrio rotiferianus DAT722, version 2.01: 10 reactions and 14 genes.

- 5-amino-1-(5-phospho-D-ribosyl)imidazole-4-carboxylate + proton -> 5-amino-1-(5-phospho-D-ribosyl)imidazole + Carbon dioxide in the cytosol. 5aizc decarboxylase (EC 4.1.1.21), encoded by (Vibrio_rotiferianus_DAT722__.RAST.CDS.4632 and Vibrio_rotiferianus_DAT722__.RAST.CDS.4631) or Vibrio_rotiferianus_DAT722__.RAST.CDS.4632 or Vibrio_rotiferianus_DAT722__.RAST.CDS.4631.
- Adenosine + Water + proton -> Inosine + Ammonium in the cytosol. Adenosine Deaminase (EC 3.5.4.4), encoded by Vibrio_rotiferianus_DAT722__.RAST.CDS.611 or Vibrio_rotiferianus_DAT722__.RAST.CDS.4592.
- Inosine + hydrogenphosphate <-> Hypoxanthine + alpha-D-Ribose 1-phosphate in the cytosol. Purine-Nucleoside Phosphorylase (Inosine) (EC 2.4.2.1, 2.4.2.15), encoded by Vibrio_rotiferianus_DAT722__.RAST.CDS.3405 or Vibrio_rotiferianus_DAT722__.RAST.CDS.2074 or Vibrio_rotiferianus_DAT722__.RAST.CDS.1619.
- Deoxyinosine + hydrogenphosphate <-> 2-Deoxy-D-ribose 1-phosphate + Hypoxanthine in the cytosol. Purine-Nucleoside Phosphorylase (Deoxyinosine) (EC 2.4.2.1, 2.4.2.4), encoded by Vibrio_rotiferianus_DAT722__.RAST.CDS.1619 or Vibrio_rotiferianus_DAT722__.RAST.CDS.2074 or Vibrio_rotiferianus_DAT722__.RAST.CDS.3405.
- 2-deoxyadenosine + hydrogenphosphate <-> 2-Deoxy-D-ribose 1-phosphate + Adenine in the cytosol. Purine-Nucleoside Phosphorylase (Deoxyadenosine) (EC 2.4.2.1), encoded by Vibrio_rotiferianus_DAT722__.RAST.CDS.3405 or Vibrio_rotiferianus_DAT722__.RAST.CDS.1619 or Vibrio_rotiferianus_DAT722__.RAST.CDS.2074.
- Deoxyguanosine + hydrogenphosphate <-> 2-Deoxy-D-ribose 1-phosphate + Guanine in the cytosol. Purine-Nucleoside Phosphorylase (Deoxyguanosine) (EC 2.4.2.1, 2.4.2.4), encoded by Vibrio_rotiferianus_DAT722__.RAST.CDS.1619 or Vibrio_rotiferianus_DAT722__.RAST.CDS.2074 or Vibrio_rotiferianus_DAT722__.RAST.CDS.3405.
- Guanosine + hydrogenphosphate <-> Guanine + alpha-D-Ribose 1-phosphate in the cytosol. Purine-Nucleoside Phosphorylase (Guanosine) (EC 2.4.2.1, 2.4.2.15), encoded by Vibrio_rotiferianus_DAT722__.RAST.CDS.3405 or Vibrio_rotiferianus_DAT722__.RAST.CDS.2074 or Vibrio_rotiferianus_DAT722__.RAST.CDS.1619.
- Adenosine + Water -> Adenine + D-ribose in the cytosol. adenosine hydrolase (EC 3.2.2.8), encoded by Vibrio_rotiferianus_DAT722__.RAST.CDS.2452.
- Water + IMP -> Inosine + hydrogenphosphate in the cytosol. 5-Nucleotidase (IMP) (EC 3.1.3.5, 3.1.3.99), encoded by Vibrio_rotiferianus_DAT722__.RAST.CDS.2497 or Vibrio_rotiferianus_DAT722__.RAST.CDS.1078 or Vibrio_rotiferianus_DAT722__.RAST.CDS.3975 or Vibrio_rotiferianus_DAT722__.RAST.CDS.1199.
- Diphosphate + Xanthosine 5-phosphate <-> 5-Phospho-alpha-D-ribose 1-diphosphate + Xanthine in the cytosol. Xanthine phosphoribosyltransferase, reversible (EC 2.4.2.22, 2.4.2.8), encoded by Vibrio_rotiferianus_DAT722__.RAST.CDS.2158 or Vibrio_rotiferianus_DAT722__.RAST.CDS.4114.

Subsystem: Purine catabolism